Peptidoglycan biosynthesis in Cellulomonas gilvus ATCC 13127

Class: Cell wall biogenesis. Proteins placed by automatic annotation (unreviewed entries).

Member: D-alanine--D-alanine ligase (EC 6.3.2.4). Genes: ddl (Celgi_3199, F7ZZE1), ddl (Celgi_1154, F8A1C6)
  2 D-alanine + ATP = D-alanyl-D-alanine + ADP + phosphate + H(+) [RHEA:11224]
Member: UDP-N-acetylmuramate dehydrogenase (EC 1.3.1.98). Genes: murB (Celgi_0779, F7ZZF2)
  UDP-N-acetyl-alpha-D-muramate + NADP(+) = UDP-N-acetyl-3-O-(1-carboxyvinyl)-alpha-D-glucosamine + NADPH + H(+) [RHEA:12248]
Member: glutamate racemase (EC 5.1.1.3). Genes: murI (Celgi_2233, F8A0P8)
  L-glutamate = D-glutamate [RHEA:12813]
Member: UDP-N-acetylmuramoyl-L-alanine--D-glutamate ligase (EC 6.3.2.9). Genes: murD (Celgi_1996, F7ZZ81)
  UDP-N-acetyl-alpha-D-muramoyl-L-alanine + D-glutamate + ATP = UDP-N-acetyl-alpha-D-muramoyl-L-alanyl-D-glutamate + ADP + phosphate + H(+) [RHEA:16429]
Member: UDP-N-acetylglucosamine 1-carboxyvinyltransferase (EC 2.5.1.7). Genes: murA (Celgi_1150, F8A1C2)
  phosphoenolpyruvate + UDP-N-acetyl-alpha-D-glucosamine = UDP-N-acetyl-3-O-(1-carboxyvinyl)-alpha-D-glucosamine + phosphate [RHEA:18681]
Member: UDP-N-acetylmuramate--L-alanine ligase (EC 6.3.2.8); undecaprenyldiphospho-muramoylpentapeptide beta-N-acetylglucosaminyltransferase (EC 2.4.1.227). Genes: murG (Celgi_1994, F7ZZ79)
  UDP-N-acetyl-alpha-D-muramate + L-alanine + ATP = UDP-N-acetyl-alpha-D-muramoyl-L-alanine + ADP + phosphate + H(+) [RHEA:23372]
  di-trans,octa-cis-undecaprenyl diphospho-N-acetyl-alpha-D-muramoyl-L-alanyl-D-glutamyl-meso-2,6-diaminopimeloyl-D-alanyl-D-alanine + UDP-N-acetyl-alpha-D-glucosamine = di-trans,octa-cis-undecaprenyl diphospho-[N-acetyl-alpha-D-glucosaminyl-(1->4)]-N-acetyl-alpha-D-muramoyl-L-alanyl-D-glutamyl-meso-2,6-diaminopimeloyl-D-alanyl-D-alanine + UDP + H(+) [RHEA:31227]
Member: UDP-N-acetylmuramoyl-tripeptide--D-alanyl-D-alanine ligase (EC 6.3.2.10). Genes: murF (Celgi_1998, F7ZZ83)
  D-alanyl-D-alanine + UDP-N-acetyl-alpha-D-muramoyl-L-alanyl-gamma-D-glutamyl-meso-2,6-diaminopimelate + ATP = UDP-N-acetyl-alpha-D-muramoyl-L-alanyl-gamma-D-glutamyl-meso-2,6-diaminopimeloyl-D-alanyl-D-alanine + ADP + phosphate + H(+) [RHEA:28374]
Member: phospho-N-acetylmuramoyl-pentapeptide-transferase (EC 2.7.8.13). Genes: mraY (Celgi_1997, F7ZZ82)
  UDP-N-acetyl-alpha-D-muramoyl-L-alanyl-gamma-D-glutamyl-meso-2,6-diaminopimeloyl-D-alanyl-D-alanine + di-trans,octa-cis-undecaprenyl phosphate = di-trans,octa-cis-undecaprenyl diphospho-N-acetyl-alpha-D-muramoyl-L-alanyl-D-glutamyl-meso-2,6-diaminopimeloyl-D-alanyl-D-alanine + UMP [RHEA:28386]
Other members. Genes: murE (Celgi_1999, F7ZZ84), Celgi_2885 (F8A5T8)
